Organism: Acetatifactor muris. Proteins placed by automatic annotation (unreviewed entries).

Sub-pathway: D-alanine from L-alanine
Step 1 of 1: alanine racemase (EC 5.1.1.1). Genes: vanT (AMURIS_01792, A0A2K4ZF31)
  L-alanine = D-alanine [RHEA:20249]

Pathway: D-alanine biosynthesis (amino-acid biosynthesis) in Acetatifactor muris.
